Organism: Naganishia liquefaciens. Proteins placed by automatic annotation (unreviewed entries).

Other members. Genes: NliqN6_6301 (A0A8H3U153)

Pathway: glycerol degradation via glycerol kinase pathway (polyol metabolism) in Naganishia liquefaciens.
